# Citrate cycle (TCA cycle) - Desulforamulus ferrireducens
KEGG pathway dfg00020
Organism: Desulforamulus ferrireducens (Prokaryotes > Bacteria > Clostridia > Desulforamulus)
Projected from a reference pathway through KEGG orthologs, so not all of it need apply to this organism.
Class: Metabolism > Carbohydrate metabolism

The citrate cycle (TCA cycle, Krebs cycle) is an important aerobic pathway for the final steps of the oxidation of carbohydrates and fatty acids. The cycle starts with acetyl-CoA, the activated form of acetate, derived from glycolysis and pyruvate oxidation for carbohydrates and from beta oxidation of fatty acids. The two-carbon acetyl group in acetyl-CoA is transferred to the four-carbon compound of oxaloacetate to form the six-carbon compound of citrate. In a series of reactions two carbons in citrate are oxidized to CO2 and the reaction pathway supplies NADH for use in the oxidative phosphorylation and other metabolic processes. The pathway also supplies important precursor metabolites including 2-oxoglutarate. At the end of the cycle the remaining four-carbon part is transformed back to oxaloacetate. According to the genome sequence data, many organisms seem to lack genes for the full cycle, but contain genes for specific segments.

## Citrate cycle, second carbon oxidation, 2-oxoglutarate => oxaloacetate (module M00011, complete in this genome)
(1) 2-Oxoglutarate + Enzyme N6-(lipoyl)lysine => [Dihydrolipoyllysine-residue succinyltransferase] S-succinyldihydrolipoyllysine. Reaction R00621 then R03316 or R01700. No gene is listed for this step.
(2) [Dihydrolipoyllysine-residue succinyltransferase] S-succinyldihydrolipoyllysine <=> Succinyl-CoA + Enzyme N6-(dihydrolipoyl)lysine. Reaction R02570. No gene is listed for this step.
(3) Enzyme N6-(dihydrolipoyl)lysine <=> Enzyme N6-(lipoyl)lysine. Enzyme N6-(dihydrolipoyl)lysine + NAD+ <=> Enzyme N6-(lipoyl)lysine + NADH + H+ (R07618, EC 1.8.1.4). Catalysed by dihydrolipoyl dehydrogenase: B0537_02455, B0537_02915.
  Alternative to steps 1-2: 2-Oxoglutarate <=> Succinyl-CoA. 2 Reduced ferredoxin + Succinyl-CoA + CO2 + 2 H+ <=> 2 Oxidized ferredoxin + 2-Oxoglutarate + CoA (R01197, EC 1.2.7.11, 1.2.7.3). Catalysed by 2-oxoglutarate/2-oxoacid ferredoxin oxidoreductase subunit alpha: B0537_01015, B0537_05155, B0537_08310; 2-oxoglutarate/2-oxoacid ferredoxin oxidoreductase subunit beta: B0537_01020, B0537_05160, B0537_08315; 2-oxoglutarate ferredoxin oxidoreductase subunit delta: B0537_01030, B0537_05150, B0537_08305; 2-oxoglutarate ferredoxin oxidoreductase subunit gamma: B0537_01025, B0537_05165, B0537_08320.
(4) Succinyl-CoA <=> Succinate. ATP + Succinate + CoA <=> ADP + Orthophosphate + Succinyl-CoA (R00405, EC 6.2.1.5). Catalysed by succinyl-CoA synthetase alpha subunit: B0537_08395; succinyl-CoA synthetase beta subunit: B0537_08390.
(5) Succinate <=> Fumarate. Quinone + Succinate <=> Hydroquinone + Fumarate (R02164, EC 1.3.5.1). Catalysed by succinate dehydrogenase flavoprotein subunit: B0537_09230; succinate dehydrogenase iron-sulfur subunit: B0537_09225; succinate dehydrogenase cytochrome b subunit: B0537_09235.
(6) Fumarate <=> (S)-Malate. (S)-Malate <=> Fumarate + H2O (R01082, EC 4.2.1.2). Catalysed by fumarate hydratase subunit alpha: B0537_09250; fumarate hydratase subunit beta: B0537_09245.
(7) (S)-Malate <=> Oxaloacetate. (S)-Malate + NAD+ <=> Oxaloacetate + NADH + H+ (R00342, EC 1.1.1.37). Catalysed by malate dehydrogenase: B0537_09220.

## Further reactions
  Isocitrate <=> 2-Oxoglutarate. Isocitrate + NAD+ <=> 2-Oxoglutarate + CO2 + NADH + H+ (R00709, EC 1.1.1.41). Catalysed by isocitrate dehydrogenase (NAD+): B0537_12120.
  Pyruvate <=> Acetyl-CoA. 2 Reduced ferredoxin + Acetyl-CoA + CO2 + 2 H+ <=> 2 Oxidized ferredoxin + Pyruvate + CoA (R01196, EC 1.2.7.1, 1.2.7.11). Catalysed by 2-oxoglutarate/2-oxoacid ferredoxin oxidoreductase subunit alpha: B0537_01015, B0537_05155, B0537_08310; 2-oxoglutarate/2-oxoacid ferredoxin oxidoreductase subunit beta: B0537_01020, B0537_05160, B0537_08315; pyruvate-ferredoxin/flavodoxin oxidoreductase: B0537_00905.
  Oxaloacetate => Phosphoenolpyruvate. ATP + Oxaloacetate <=> ADP + Phosphoenolpyruvate + CO2 (R00341, EC 4.1.1.49). Catalysed by phosphoenolpyruvate carboxykinase (ATP): B0537_09240.

## Modules complete in this genome
  Citrate cycle, second carbon oxidation, 2-oxoglutarate => oxaloacetate (M00011)
  Gluconeogenesis, oxaloacetate => fructose-6P (M00003)
  Pyruvate oxidation, pyruvate => acetyl-CoA (M00307)
